Organism: Flaviflexus ciconiae. Proteins placed by automatic annotation (unreviewed entries).

Other members. Genes: mtnN (EJ997_09360, A0A3S9PYT1)

Pathway: L-methionine biosynthesis via salvage pathway (amino-acid biosynthesis) in Flaviflexus ciconiae.
